Organism: Homo sapiens
Evidence: text mining, prediction, high-throughput screens or automatic expansion of pathway diagrams; not curated as such by hand

Text-mined or predicted regulation:
- Transcription factors without a cited paper, each regulates transcription of [this gene product]: ATF2, CREM, HES1, NFATC1, NFKB2, RUNX3, STAT5A, ZBED1 [ReMap, DoRothEA confidence D]; BATF, BCLAF1, JUND, MEF2A [ENCODE-proximal]; BCL11A, TCF7 [ARACNe-GTEx, ReMap, DoRothEA confidence C]; POU2F2 [JASPAR, ReMap, DoRothEA confidence C]

Target: GPR15
Identifier: P49685
Protein name: G protein-coupled receptor 15